Organism: Sorghum bicolor
Source: MapMan bin assignment (PLAZA 5.0)

Genes assigned to this bin (4):
- LOC8057404 (putative aconitate hydratase, cytoplasmic)
- LOC8064309 (putative aconitate hydratase, cytoplasmic)
- LOC8080745 (putative aconitate hydratase, cytoplasmic)
- LOC8085012 (putative aconitate hydratase, cytoplasmic)

MapMan bin: Lipid metabolism > lipid degradation > fatty acid degradation > glyoxylate cycle > aconitase
Identifier: 5.7.3.6.2
Parent bin: Lipid metabolism > lipid degradation > fatty acid degradation > glyoxylate cycle
